Lipid metabolism > fatty acid biosynthesis > acetyl-CoA generation > plastidial pyruvate dehydrogenase complex > E1 pyruvate dehydrogenase subcomplex > subunit beta
Erigeron canadensis, MapMan bin assignment (PLAZA 5.0)

Identifier: 5.1.2.2.1.2
Parent bin: Lipid metabolism > fatty acid biosynthesis > acetyl-CoA generation > plastidial pyruvate dehydrogenase complex > E1 pyruvate dehydrogenase subcomplex

Genes assigned to this bin (2):
- ECA234G4093
- ECA234G4142
